Cell wall organisation > pectin > homogalacturonan > biosynthesis > GAUT1:GAUT7 galacturonosyltransferase heterodimer > component GAUT1
Citrus clementina, MapMan bin assignment (PLAZA 5.0)

Identifier: 21.3.1.1.1.1
Parent bin: Cell wall organisation > pectin > homogalacturonan > biosynthesis > GAUT1:GAUT7 galacturonosyltransferase heterodimer

Genes assigned to this bin (1):
- LOC18046728 (polygalacturonate 4-alpha-galacturonosyltransferase)
